LPS core biosynthesis in Christiangramia flava JLT2011

Class: Bacterial outer membrane biogenesis. Proteins placed by automatic annotation (unreviewed entries).

Member: lipid IVA 3-deoxy-D-manno-octulosonic acid transferase (EC 2.4.99.12). Genes: GRFL_2058 (A0A1L7I6Q1)
  lipid IVA (E. coli) + CMP-3-deoxy-beta-D-manno-octulosonate = alpha-Kdo-(2->6)-lipid IVA (E. coli) + CMP + H(+) [RHEA:28066]
